Organism: Lotus japonicus
Source: MapMan bin assignment (PLAZA 5.0)

Methylsterol monooxygenase component SMO1 (1):
Lj4g0016075

Methylsterol monooxygenase component SMO2 (1):
Lj2g0001704

3-beta hydroxysteroid dehydrogenase component CSD (2):
Lj3g0021053 Lj1g0002250

Sterone ketoreductase component SKR (1):
Lj1g0005192

Scaffold protein component ERG28 (1):
Lj1g0003564

MapMan bin: Lipid metabolism > phytosterol biosynthesis > phytosterol C4-demethylation complex
Identifier: 5.5.2
Parent bin: Lipid metabolism > phytosterol biosynthesis
Child terms with annotated genes: Lipid metabolism > phytosterol biosynthesis > phytosterol C4-demethylation complex > methylsterol monooxygenase component SMO1 (1); Lipid metabolism > phytosterol biosynthesis > phytosterol C4-demethylation complex > methylsterol monooxygenase component SMO2 (1); Lipid metabolism > phytosterol biosynthesis > phytosterol C4-demethylation complex > 3-beta hydroxysteroid dehydrogenase component CSD (2); Lipid metabolism > phytosterol biosynthesis > phytosterol C4-demethylation complex > sterone ketoreductase component SKR (1); Lipid metabolism > phytosterol biosynthesis > phytosterol C4-demethylation complex > scaffold protein component ERG28 (1)
